MapMan bin: Cytoskeleton organisation > endoplasmic reticulum-cytoskeleton-plasma membrane interface > contact site protein (VAP27)
Species: Avicennia marina
Database: MapMan bin assignment (PLAZA 5.0)
Identifier: 20.7.1
Parent bin: Cytoskeleton organisation > endoplasmic reticulum-cytoskeleton-plasma membrane interface

Genes assigned to this bin (10):
MSTRG.10049, MSTRG.12092, MSTRG.12093, MSTRG.12094, MSTRG.13779, MSTRG.17160, MSTRG.28179, MSTRG.3957, MSTRG.4904, MSTRG.4911
